Organism: Rousettus aegyptiacus. Proteins placed by automatic annotation (unreviewed entries).

Member: palmitoyl-CoA hydrolase (EC 3.1.2.2). Genes: HJG63_000201 (A0A7J8K491)
  hexadecanoyl-CoA + H2O = hexadecanoate + CoA + H(+) [RHEA:16645]
  tetradecanoyl-CoA + H2O = tetradecanoate + CoA + H(+) [RHEA:40119]
  dodecanoyl-CoA + H2O = dodecanoate + CoA + H(+) [RHEA:30135]
  butanoyl-CoA + H2O = butanoate + CoA + H(+) [RHEA:40111]
Other members. Genes: HJG63_019434 (A0A7J8DLE1)

Pathway: fatty acid metabolism (lipid metabolism) in Rousettus aegyptiacus.
